Organism: Setaria viridis
Source: MapMan bin assignment (PLAZA 5.0)

Genes assigned to this bin (22):
LOC117835527 LOC117836627 LOC117839024 LOC117841733 LOC117842318 LOC117844672 LOC117845133 LOC117845766 LOC117848252 LOC117851745 LOC117852610 LOC117853751 LOC117853755 LOC117853960 LOC117854224 LOC117854590 LOC117859596 LOC117861323 LOC117861333 LOC117861380 LOC117864894 LOC140221274

MapMan bin: Protein modification > protein folding > protein folding catalyst (Cyclophilin)
Identifier: 18.13.1
Parent bin: Protein modification > protein folding
